MapMan bin: External stimuli response > drought > stomatal closure signalling > histone methylase (CAU1/PRMT5)
Species: Cenchrus purpureus
Database: MapMan bin assignment (PLAZA 5.0)
Identifier: 26.5.1.1
Parent bin: External stimuli response > drought > stomatal closure signalling

Genes assigned to this bin (2):
- GWHGAORA015266
- GWHGAORA058291
